Entner-Doudoroff pathway in Marinobacter segnicrescens

Class: Carbohydrate metabolism. Proteins placed by automatic annotation (unreviewed entries).

Member: phosphogluconate dehydratase (EC 4.2.1.12). Genes: edd (SAMN04487962_101323, A0A1H9YSZ3)
  6-phospho-D-gluconate = 2-dehydro-3-deoxy-6-phospho-D-gluconate + H2O [RHEA:17277]
